N(7)-methylguanine-tRNA biosynthesis in Photobacterium indicum

Class: tRNA modification. Proteins placed by automatic annotation (unreviewed entries).

Member: tRNA (guanine(46)-N(7))-methyltransferase (EC 2.1.1.33). Genes: trmB (C9J47_26115, A0A2T3L1I2)
  guanosine(46) in tRNA + S-adenosyl-L-methionine = N(7)-methylguanosine(46) in tRNA + S-adenosyl-L-homocysteine [RHEA:42708]
